maker-scaffold937-augustus-gene-0.44 targets
Eragrostis tef, PlantRegMap

Method: promoter scan with the factor's binding motif, no further support

Genes with the motif in their promoter (221):
augustus_masked-C8421223-abinit-gene-0.0, augustus_masked-scaffold14719-abinit-gene-0.0, augustus_masked-scaffold15105-abinit-gene-0.0, augustus_masked-scaffold2019-abinit-gene-0.1, augustus_masked-scaffold2267-abinit-gene-0.10, augustus_masked-scaffold252-abinit-gene-0.10, augustus_masked-scaffold2530-abinit-gene-0.2, augustus_masked-scaffold2628-abinit-gene-0.3, augustus_masked-scaffold2654-abinit-gene-1.1, augustus_masked-scaffold2854-abinit-gene-0.13, augustus_masked-scaffold3275-abinit-gene-0.2, augustus_masked-scaffold3801-abinit-gene-0.3, augustus_masked-scaffold389-abinit-gene-1.7, augustus_masked-scaffold3979-abinit-gene-1.0, augustus_masked-scaffold4203-abinit-gene-0.0, augustus_masked-scaffold440-abinit-gene-0.2, augustus_masked-scaffold4628-abinit-gene-0.16, augustus_masked-scaffold5329-abinit-gene-0.5, augustus_masked-scaffold5560-abinit-gene-0.6, augustus_masked-scaffold7302-abinit-gene-0.0, augustus_masked-scaffold8588-abinit-gene-0.2, augustus_masked-scaffold8751-abinit-gene-0.0, maker-scaffold1029-snap-gene-1.30, maker-scaffold1035-augustus-gene-0.14, maker-scaffold10453-augustus-gene-0.45,
maker-scaffold105-snap-gene-4.68, maker-scaffold1052-snap-gene-1.57, maker-scaffold1056-snap-gene-0.48, maker-scaffold1073-augustus-gene-0.32, maker-scaffold1084-augustus-gene-0.27, maker-scaffold1087-augustus-gene-0.40, maker-scaffold10983-snap-gene-0.13, maker-scaffold11065-snap-gene-0.18, maker-scaffold11387-augustus-gene-0.14, maker-scaffold1146-snap-gene-0.42, maker-scaffold11717-augustus-gene-0.9, maker-scaffold11737-augustus-gene-0.10, maker-scaffold11768-snap-gene-0.10, maker-scaffold11768-snap-gene-0.11, maker-scaffold11985-snap-gene-0.17, maker-scaffold12196-augustus-gene-0.26, maker-scaffold12239-augustus-gene-0.17, maker-scaffold1253-augustus-gene-1.20, maker-scaffold1279-snap-gene-0.24, maker-scaffold1282-augustus-gene-1.37, maker-scaffold1322-augustus-gene-0.40, maker-scaffold13282-augustus-gene-0.10, maker-scaffold1361-augustus-gene-1.49, maker-scaffold138-augustus-gene-0.46, maker-scaffold1405-augustus-gene-1.46,
maker-scaffold1468-snap-gene-0.55, maker-scaffold14723-snap-gene-0.9, maker-scaffold1487-snap-gene-0.31, maker-scaffold1490-augustus-gene-0.31, maker-scaffold1508-augustus-gene-1.42, maker-scaffold1509-augustus-gene-0.30, maker-scaffold1510-snap-gene-1.47, maker-scaffold15287-augustus-gene-0.2, maker-scaffold15347-snap-gene-0.17, maker-scaffold1540-augustus-gene-0.30, maker-scaffold15428-snap-gene-0.12, maker-scaffold1543-augustus-gene-0.37, maker-scaffold159-snap-gene-4.31, maker-scaffold1605-snap-gene-1.53, maker-scaffold1672-augustus-gene-1.30, maker-scaffold16809-augustus-gene-0.17, maker-scaffold1699-snap-gene-0.12, maker-scaffold17-snap-gene-1.55, maker-scaffold170-augustus-gene-1.28, maker-scaffold1761-augustus-gene-0.25, maker-scaffold1884-augustus-gene-0.19, maker-scaffold190-snap-gene-1.30, maker-scaffold19081-augustus-gene-0.14, maker-scaffold19144-augustus-gene-0.6, maker-scaffold1984-snap-gene-0.36,
maker-scaffold1994-augustus-gene-1.41, maker-scaffold2006-snap-gene-0.23, maker-scaffold2036-snap-gene-0.20, maker-scaffold2050-snap-gene-0.54, maker-scaffold209-augustus-gene-1.22, maker-scaffold2130-snap-gene-3.32, maker-scaffold217-snap-gene-1.57, maker-scaffold2211-snap-gene-0.6, maker-scaffold2390-augustus-gene-0.18, maker-scaffold2404-augustus-gene-0.31, maker-scaffold2416-snap-gene-0.10, maker-scaffold252-augustus-gene-0.33, maker-scaffold2557-snap-gene-0.34, maker-scaffold2628-augustus-gene-0.41, maker-scaffold2694-augustus-gene-0.27, maker-scaffold271-snap-gene-4.27, maker-scaffold2722-augustus-gene-0.22, maker-scaffold2739-snap-gene-0.35, maker-scaffold2754-snap-gene-1.18, maker-scaffold2782-snap-gene-1.35, maker-scaffold2788-augustus-gene-1.41, maker-scaffold29-snap-gene-0.35, maker-scaffold3042-augustus-gene-0.41, maker-scaffold3047-augustus-gene-0.31, maker-scaffold3050-snap-gene-0.34,
maker-scaffold3073-snap-gene-0.47, maker-scaffold3091-augustus-gene-1.36, maker-scaffold3134-snap-gene-0.33, maker-scaffold3150-snap-gene-0.28, maker-scaffold3193-augustus-gene-0.25, maker-scaffold3193-snap-gene-0.29, maker-scaffold3288-snap-gene-0.44, maker-scaffold337-snap-gene-0.40, maker-scaffold3455-snap-gene-1.5, maker-scaffold346-augustus-gene-2.32, maker-scaffold3506-augustus-gene-0.31, maker-scaffold3519-snap-gene-1.35, maker-scaffold3548-augustus-gene-1.52, maker-scaffold3575-augustus-gene-0.31, maker-scaffold3580-snap-gene-0.23, maker-scaffold366-snap-gene-0.40, maker-scaffold369-snap-gene-0.12, maker-scaffold3698-snap-gene-0.23, maker-scaffold3736-snap-gene-0.43, maker-scaffold3775-augustus-gene-0.25, maker-scaffold3809-augustus-gene-1.40, maker-scaffold3809-augustus-gene-2.5, maker-scaffold3865-augustus-gene-0.26, maker-scaffold3924-snap-gene-0.12, maker-scaffold3982-augustus-gene-0.28,
maker-scaffold404-augustus-gene-5.40, maker-scaffold405-augustus-gene-1.20, maker-scaffold4107-snap-gene-1.25, maker-scaffold4163-augustus-gene-2.15, maker-scaffold4482-augustus-gene-0.19, maker-scaffold4585-snap-gene-1.46, maker-scaffold4627-snap-gene-1.46, maker-scaffold465-snap-gene-0.30, maker-scaffold4842-augustus-gene-1.34, maker-scaffold4842-augustus-gene-1.37, maker-scaffold4918-augustus-gene-1.33, maker-scaffold4937-augustus-gene-0.27, maker-scaffold4955-augustus-gene-0.14, maker-scaffold5089-snap-gene-0.38, maker-scaffold5140-augustus-gene-0.25, maker-scaffold5151-augustus-gene-0.25, maker-scaffold519-augustus-gene-0.20, maker-scaffold52-augustus-gene-0.26, maker-scaffold53-augustus-gene-0.28, maker-scaffold5348-augustus-gene-0.21, maker-scaffold5348-augustus-gene-0.26, maker-scaffold5368-snap-gene-0.34, maker-scaffold5383-augustus-gene-0.36, maker-scaffold552-augustus-gene-0.36, maker-scaffold552-snap-gene-0.40,
maker-scaffold553-augustus-gene-3.43, maker-scaffold5535-augustus-gene-0.15, maker-scaffold554-augustus-gene-1.26, maker-scaffold5709-snap-gene-0.41, maker-scaffold5751-augustus-gene-1.17, maker-scaffold5853-snap-gene-0.20, maker-scaffold587-augustus-gene-1.48, maker-scaffold5884-augustus-gene-1.38, maker-scaffold5910-augustus-gene-0.4, maker-scaffold5977-snap-gene-0.28, maker-scaffold6005-augustus-gene-0.15, maker-scaffold6048-snap-gene-1.41, maker-scaffold6057-snap-gene-1.58, maker-scaffold6072-augustus-gene-1.43, maker-scaffold6152-snap-gene-0.34, maker-scaffold620-augustus-gene-0.22, maker-scaffold6369-augustus-gene-1.23, maker-scaffold640-snap-gene-1.24, maker-scaffold6472-augustus-gene-2.11, maker-scaffold6670-snap-gene-0.41, maker-scaffold6774-augustus-gene-0.30, maker-scaffold6852-snap-gene-0.32, maker-scaffold6986-augustus-gene-0.36, maker-scaffold6986-augustus-gene-0.37, maker-scaffold7009-snap-gene-0.41,
maker-scaffold7013-snap-gene-1.12, maker-scaffold7057-augustus-gene-0.31, maker-scaffold7109-snap-gene-0.32, maker-scaffold722-snap-gene-4.47, maker-scaffold747-augustus-gene-1.33, maker-scaffold750-snap-gene-1.52, maker-scaffold7505-augustus-gene-0.34, maker-scaffold754-snap-gene-0.32, maker-scaffold756-augustus-gene-3.39, maker-scaffold7636-snap-gene-0.24, maker-scaffold7706-snap-gene-0.30, maker-scaffold7746-augustus-gene-1.12, maker-scaffold8213-snap-gene-0.44, maker-scaffold879-snap-gene-0.31, maker-scaffold9093-augustus-gene-0.6, maker-scaffold9144-augustus-gene-0.17, maker-scaffold929-snap-gene-0.25, maker-scaffold9291-augustus-gene-0.8, maker-scaffold931-augustus-gene-2.33, maker-scaffold931-snap-gene-2.35, maker-scaffold9334-augustus-gene-0.25, maker-scaffold9749-augustus-gene-0.8, maker-scaffold983-augustus-gene-0.31, maker-scaffold983-snap-gene-0.48, maker-scaffold984-snap-gene-1.49,
maker-scaffold9955-augustus-gene-0.22, maker-scaffold9971-snap-gene-0.13, snap_masked-scaffold1144-abinit-gene-0.6, snap_masked-scaffold15525-abinit-gene-0.7, snap_masked-scaffold1942-abinit-gene-1.27, snap_masked-scaffold1951-abinit-gene-0.13, snap_masked-scaffold2055-abinit-gene-1.30, snap_masked-scaffold21945-abinit-gene-0.1, snap_masked-scaffold2301-abinit-gene-1.23, snap_masked-scaffold2522-abinit-gene-0.16, snap_masked-scaffold2551-abinit-gene-0.11, snap_masked-scaffold271-abinit-gene-3.20, snap_masked-scaffold3014-abinit-gene-0.16, snap_masked-scaffold326-abinit-gene-1.25, snap_masked-scaffold3378-abinit-gene-0.16, snap_masked-scaffold3908-abinit-gene-1.16, snap_masked-scaffold4725-abinit-gene-1.28, snap_masked-scaffold6647-abinit-gene-0.29, snap_masked-scaffold7347-abinit-gene-0.35, snap_masked-scaffold8814-abinit-gene-0.10, snap_masked-scaffold9834-abinit-gene-0.1
